A KEGG organism pathway
Organism: Neurospora tetrasperma (Eukaryotes > Fungi > Ascomycetes > Sordariomycetes)
Projected from a reference pathway through KEGG orthologs, so not all of it need apply to this organism.

Reactions
  Phosphatidylcholine <=> Arachidonate. Phosphatidylcholine + H2O <=> 1-Acyl-sn-glycero-3-phosphocholine + Arachidonate (R01317, EC 3.1.1.4). Catalysed by TAG lipase / steryl ester hydrolase / phospholipase A2 / LPA acyltransferase: NEUTE1DRAFT_131060 (NEUTE1DRAFT131060); cytosolic phospholipase A2: NEUTE1DRAFT_60205 (NEUTE1DRAFT60205).
  Leukotriene A4 => Leukotriene B4. Leukotriene A4 + H2O <=> Leukotriene B4 (R03057, EC 3.3.2.6). Catalysed by leukotriene-A4 hydrolase: NEUTE1DRAFT_127403 (NEUTE1DRAFT127403).
  14,15-EET => 14,15-DHET. 14,15-EET + H2O <=> 14,15-DHET (R07108, EC 3.3.2.10). Catalysed by soluble epoxide hydrolase / lipid-phosphate phosphatase: NEUTE1DRAFT_119163 (NEUTE1DRAFT119163).
  11,12-EET => 11,12-DHET. 11,12-EET + H2O <=> 11,12-DHET (R07109, EC 3.3.2.10). Catalysed by soluble epoxide hydrolase / lipid-phosphate phosphatase: NEUTE1DRAFT_119163.
  8,9-EET => 8,9-DHET. 8,9-EET + H2O <=> 8,9-DHET (R07110, EC 3.3.2.10). Catalysed by soluble epoxide hydrolase / lipid-phosphate phosphatase: NEUTE1DRAFT_119163.
  5,6-EET => 5,6-DHET. 5,6-EET + H2O <=> 5,6-DHET (R07111, EC 3.3.2.10). Catalysed by soluble epoxide hydrolase / lipid-phosphate phosphatase: NEUTE1DRAFT_119163.

This pathway is Arachidonic acid metabolism - Neurospora tetrasperma.
KEGG pathway nte00590
Class: Metabolism > Lipid metabolism
